Organism: Chenopodium quinoa
Source: MapMan bin assignment (PLAZA 5.0)

Magnesium-chelatase complex (7):
AUR62015391, AUR62024447, AUR62031140, AUR62036545, AUR62039844, LOC110707283, LOC110736268

Mg-protoporphyrin IX O-methyltransferase (3):
- AUR62044303
- AUR62009532
- LOC110686939 (magnesium protoporphyrin IX methyltransferase, chloroplastic-like)

Mg-protoporphyrin IX monomethylester cyclase complex (4):
LOC110692697, LOC110711517, LOC110723503, LOC110714855

Protochlorophyllide oxidoreductase (POR) activities (5):
- AUR62042480
- AUR62036921
- AUR62007653
- AUR62032163
- AUR62037335

Synthase (2):
- AUR62030480
- LOC110733932 (chlorophyll synthase, chloroplastic-like)

Chlorophyllide a oxygenase (2):
LOC110709775, LOC110724618

Divinyl chlorophyllide-a 8-vinyl-reductase (2):
LOC110716408 LOC110735310

De novo phytyl-diphosphate (4):
- LOC110700603 (geranylgeranyl diphosphate reductase, chloroplastic-like)
- LOC110683513 (geranylgeranyl diphosphate reductase, chloroplastic-like)
- LOC110688219 (geranylgeranyl diphosphate reductase, chloroplastic-like)
- LOC110726445 (geranylgeranyl diphosphate reductase, chloroplastic-like)

MapMan bin: Coenzyme metabolism > chlorophyll metabolism > chlorophyll biosynthesis
Identifier: 7.13.1
Parent bin: Coenzyme metabolism > chlorophyll metabolism
Child terms with annotated genes: Coenzyme metabolism > chlorophyll metabolism > chlorophyll biosynthesis > magnesium-chelatase complex (7); Coenzyme metabolism > chlorophyll metabolism > chlorophyll biosynthesis > Mg-protoporphyrin IX O-methyltransferase (CHLM) (3); Coenzyme metabolism > chlorophyll metabolism > chlorophyll biosynthesis > Mg-protoporphyrin IX monomethylester cyclase complex (4); Coenzyme metabolism > chlorophyll metabolism > chlorophyll biosynthesis > protochlorophyllide oxidoreductase (POR) activities (5); Coenzyme metabolism > chlorophyll metabolism > chlorophyll biosynthesis > chlorophyll synthase (CHLG) (2); Coenzyme metabolism > chlorophyll metabolism > chlorophyll biosynthesis > chlorophyllide a oxygenase (CAO) (2); Coenzyme metabolism > chlorophyll metabolism > chlorophyll biosynthesis > divinyl chlorophyllide-a 8-vinyl-reductase (DVR) (2); Coenzyme metabolism > chlorophyll metabolism > chlorophyll biosynthesis > de novo phytyl-diphosphate biosynthesis (4)
